Organism: Pseudarthrobacter enclensis. Proteins placed by automatic annotation (unreviewed entries).

Member: ribonucleoside-diphosphate reductase (EC 1.17.4.1). Genes: AS031_07585 (A0A0V8IT23), AS031_07590 (A0A0V8ITH8)
  a 2'-deoxyribonucleoside 5'-diphosphate + [thioredoxin]-disulfide + H2O = a ribonucleoside 5'-diphosphate + [thioredoxin]-dithiol [RHEA:23252]

Pathway: DNA replication (genetic information processing) in Pseudarthrobacter enclensis.
